One subsystem of 272917.10 (emmamglass/ProbioticsAndWomensHealth), a genome-scale metabolic model of Planococcus chinensis: 19 reactions and 34 genes.
The model file names no subsystems; reactions are grouped by the subsystem or pathway that their identifiers have in BiGG, VMH, KEGG or MetaCyc, so a group may be only a fragment of its pathway.
The model names genes by KEGG entries, such as bvv:BHK69_04885. These are probably homologs, not this organism's own genes.

1. L-Arogenate hydro-lyase (decarboxylating), EC 4.2.1.51, 4.2.1.91
   Pretyrosine + H+ => L-Phenylalanine + H2O + CO2  (cytosol)
   Genes: bvv:BHK69_04885 or kus:B9G99_07950 or oat:OAN307_c25980 or ipo:Ilyop_1568 or ful:C4N20_13790 or pgq:FK545_15505 or nal:B005_0259 or azc:AZC_2410 or mhad:B586_04145

2. Shikimate 5-Dehydrogenase, EC 1.1.1.25, 1.1.1.282
   Shikimate + NADP <=> 3-Dehydroshikimate + NADPH + H+  (cytosol)
   Genes: pgq:FK545_15720 or msu:MS0133 or ptp:RCA23_c30470

3. 3-DEHYDROQUINATE-DEHYDRATASE-RXN, EC 4.2.1.10
   5-Dehydroquinate <=> H2O + 3-Dehydroshikimate  (cytosol)
   Genes: pgq:FK545_16130

4. ATP:shikimate 3-phosphotransferase, EC 2.7.1.71
   ATP + Shikimate <=> ADP + H+ + 3-phosphoshikimate  (cytosol)
   Genes: pgq:FK545_16090 or pgq:FK545_09030 or chg:AXF12_06340

5. 3-Phosphoshikimate 1-Carboxyvinyltransferase, EC 2.5.1.19
   3-phosphoshikimate + Phosphoenolpyruvate => 5-O--1-Carboxyvinyl-3-phosphoshikimate + Phosphate  (cytosol)
   Genes: elt:FGE20_03965 or pgq:FK545_19280

6. Chorismate Synthase, EC 4.2.3.5
   5-O--1-Carboxyvinyl-3-phosphoshikimate => Phosphate + Chorismate  (cytosol)
   Genes: pgq:FK545_19300 or pto:PTO1520

7. ANS, EC 4.1.3.27
   L-Glutamine + Chorismate => Pyruvate + L-Glutamate + H+ + Anthranilate  (cytosol)
   Genes: pgq:FK545_06300 or pgq:FK545_08610 or pgq:FK545_08605

8. ANPRT, EC 2.4.2.18
   Anthranilate + PRPP => N-5-phosphoribosyl-anthranilate + PPi + H+  (cytosol)
   Genes: pku:AUO94_14715 or daa:AKL17_1428

9. Pra Isomerase, EC 5.3.1.24
   N-5-phosphoribosyl-anthranilate <=> 1-(2-carboxyphenylamino)-1-deoxyribulose 5-phosphate  (cytosol)
   Genes: pgq:FK545_09925

10. 1-(2-Carboxyphenylamino)-1-deoxy-D-ribulose-5-phosphate, EC 4.1.1.48
   1-(2-carboxyphenylamino)-1-deoxyribulose 5-phosphate + H+ => H2O + CO2 + Indoleglycerol phosphate  (cytosol)
   Genes: pgq:FK545_09920

11. (1S,2R)-1-C-(Indol-3-Yl)Glycerol 3-Phosphate D-Glyceraldehyde-3-Phosphate-Lyase, EC 4.1.2.8, 4.2.1.20
   Indoleglycerol phosphate <=> indol + Glyceraldehyde3-phosphate  (cytosol)
   Genes: pku:AUO94_14700

12. L-Serine hydro-lyase (adding indoleglycerol-phosphate), EC 4.2.1.122, 4.2.1.20
   L-Serine + indol => H2O + L-Tryptophan  (cytosol)
   Genes: pku:AUO94_14700

13. Chorismate Pyruvate-Lyase (Amino-Accepting; Anthranilate-Forming), EC 4.1.3.27
   NH3 + Chorismate => H2O + Pyruvate + H+ + Anthranilate  (cytosol)
   Genes: pgq:FK545_06300 or pgq:FK545_08610 or pgq:FK545_08605

14. Chorismate Mutase, EC 5.4.99.5
   Chorismate => Prephenate  (cytosol)
   Genes: pgq:FK545_15500 or pana:BBH88_14590 or pgq:FK545_19290

15. Prephenate Dehydratase, EC 4.2.1.51, 4.2.1.91
   Prephenate + H+ => Phenylpyruvate + H2O + CO2  (cytosol)
   Genes: bvv:BHK69_04885 or kus:B9G99_07950 or oat:OAN307_c25980 or ipo:Ilyop_1568 or ful:C4N20_13790 or pgq:FK545_15505 or nal:B005_0259 or azc:AZC_2410 or mhad:B586_04145

16. Prephenate Dehydrogenase, EC 1.3.1.12
   NAD + Prephenate => p-hydroxyphenylpyruvate + NADH + CO2  (cytosol)
   Genes: pgq:FK545_19285

17. L-arogenate:2-oxoglutarate aminotransferase, EC 2.6.1.57, 2.6.1.78
   Oxaloacetate + Pretyrosine <=> L-Aspartate + Prephenate  (cytosol)
   Genes: mdv:C5Q96_00430

18. Dahpsyn-Rxn.N, EC 2.5.1.54, 4.1.2.15
   H2O + Phosphoenolpyruvate + D-Erythrose4-phosphate => DAHP + Phosphate  (cytosol)
   Genes: pana:BBH88_14590

19. 3-Dehydroquinate-Synthase-Rxn.D, EC 4.2.3.4
   DAHP => 5-Dehydroquinate + Phosphate  (cytosol)
   Genes: phc:BBI08_05845

Genes: bvv:BHK69_04885, kus:B9G99_07950, oat:OAN307_c25980, ipo:Ilyop_1568, ful:C4N20_13790, pgq:FK545_15505, nal:B005_0259, azc:AZC_2410, mhad:B586_04145, elt:FGE20_03965, pgq:FK545_19280, pku:AUO94_14715, daa:AKL17_1428, pgq:FK545_15720, msu:MS0133, ptp:RCA23_c30470, pgq:FK545_16090, pgq:FK545_09030, chg:AXF12_06340, pgq:FK545_19285, pgq:FK545_19300, pto:PTO1520, pgq:FK545_06300, pgq:FK545_08610, pgq:FK545_08605, pgq:FK545_15500, pana:BBH88_14590, pgq:FK545_19290, phc:BBI08_05845, mdv:C5Q96_00430, pku:AUO94_14700, pgq:FK545_16130, pgq:FK545_09920, pgq:FK545_09925

Subsystem: Phenylalanine, tyrosine and tryptophan biosynthesis